1-deoxy-D-xylulose 5-phosphate biosynthesis in Siculibacillus lacustris

Class: Metabolic intermediate biosynthesis. Proteins placed by automatic annotation (unreviewed entries).

Sub-pathway: 1-deoxy-D-xylulose 5-phosphate from D-glyceraldehyde 3-phosphate and pyruvate
Step 1 of 1: 1-deoxy-D-xylulose-5-phosphate synthase (EC 2.2.1.7). Genes: dxs (EYW49_18105, A0A4Q9VHB5)
  D-glyceraldehyde 3-phosphate + pyruvate + H(+) = 1-deoxy-D-xylulose 5-phosphate + CO2 [RHEA:12605]
